# Cell division > cell cycle organisation > sister chromatid separation > spindle assembly checkpoint machinery > checkpoint protein (MAD2)

Organism: Arabidopsis thaliana
Source: MapMan bin assignment (MapMan store resource 532)

Genes assigned to this bin (1):
- MAD2 (DNA-binding HORMA family protein)

Identifier: 13.2.5.5.4
Parent bin: Cell division > cell cycle organisation > sister chromatid separation > spindle assembly checkpoint machinery
